Organism: Amborella trichopoda
Source: MapMan bin assignment (PLAZA 5.0)

Genes assigned to this bin (2):
- ATR0564G168
- ATR0749G096

MapMan bin: RNA processing > RNA modification > tRNA-derived fragment biogenesis > T2-type RNase (RNS)
Identifier: 16.5.11.1
Parent bin: RNA processing > RNA modification > tRNA-derived fragment biogenesis
